Organism: Papilio xuthus. Proteins placed by automatic annotation (unreviewed entries).

Other members. Genes: I4DQ99, RR46_13782 (A0A194PGP9), RR46_14824 (A0A194PJQ2)

Pathway: protein neddylation (protein modification) in Papilio xuthus.
